Organism: Pontibacter korlensis. Proteins placed by automatic annotation (unreviewed entries).

Member: lipid IVA 3-deoxy-D-manno-octulosonic acid transferase (EC 2.4.99.12). Genes: PKOR_10220 (A0A0E3UWI3)
  lipid IVA (E. coli) + CMP-3-deoxy-beta-D-manno-octulosonate = alpha-Kdo-(2->6)-lipid IVA (E. coli) + CMP + H(+) [RHEA:28066]

Pathway: LPS core biosynthesis (bacterial outer membrane biogenesis) in Pontibacter korlensis.
